Organism: Pseudomonas panipatensis. Proteins placed by automatic annotation (unreviewed entries).

Sub-pathway: precorrin-2 from uroporphyrinogen III
Step 1 of 1: uroporphyrinogen-III C-methyltransferase (EC 2.1.1.107); sirohydrochlorin ferrochelatase (EC 4.99.1.4); precorrin-2 dehydrogenase (EC 1.3.1.76). Genes: cysG (SAMN05216272_106131, A0A1G8IA39)
  uroporphyrinogen III + 2 S-adenosyl-L-methionine = precorrin-2 + 2 S-adenosyl-L-homocysteine + H(+) [RHEA:32459]
  siroheme + 2 H(+) = sirohydrochlorin + Fe(2+) [RHEA:24360]
  precorrin-2 + NAD(+) = sirohydrochlorin + NADH + 2 H(+) [RHEA:15613]

Not placed at a step:
Other members. Genes: SAMN05216272_103123 (A0A1G8FAJ5)

Pathway: siroheme biosynthesis (porphyrin-containing compound metabolism) in Pseudomonas panipatensis.
